Pathway: Vancomycin resistance - Streptomyces changanensis
KEGG pathway schg01502
Organism: Streptomyces changanensis (Prokaryotes > Bacteria > Actinomycetota > Streptomyces)
Projected from a reference pathway through KEGG orthologs, so not all of it need apply to this organism.
Class: Human Diseases > Drug resistance: antimicrobial

Genes:
- NRO40_03820: M15 family metallopeptidase [K08641; EC 3.4.13.22]
- NRO40_21545: D-alanine--D-alanine ligase [K01921; EC 6.3.2.4]
- alr (NRO40_18120): alanine racemase [K01775; EC 5.1.1.1]
- murF (NRO40_07060): UDP-N-acetylmuramoyl-tripeptide--D-alanyl-D-alanine ligase [K01929; EC 6.3.2.10]
- mraY (NRO40_07055): phospho-N-acetylmuramoyl-pentapeptide-transferase [K01000; EC 2.7.8.13]
- murG (NRO40_07040): undecaprenyldiphospho-muramoylpentapeptide beta-N-acetylglucosaminyltransferase [K02563; EC 2.4.1.227]
- NRO40_07775: endonuclease/exonuclease/phosphatase family protein [K18353]
